Pathway: Ubiquinone and other terpenoid-quinone biosynthesis - Pedobacter sp. KBS0701
KEGG pathway pek00130
Organism: Pedobacter sp. KBS0701 (Prokaryotes > Bacteria > Bacteroidota > Pedobacter)
Genes are placed on KEGG's reference pathway by orthology. The organism may not use every step.
Class: Metabolism > Metabolism of cofactors and vitamins

[Menaquinone biosynthesis, futalosine pathway (module M00930, complete in this genome)]
Step 1: Chorismate => 3-[(1-Carboxyvinyl)oxy]benzoate. Chorismate <=> 3-[(1-Carboxyvinyl)oxy]benzoate + H2O (R10666, EC 4.2.1.151). Catalysed by chorismate dehydratase: FFJ24_007755.
Step 2: 3-[(1-Carboxyvinyl)oxy]benzoate => 6-Amino-6-deoxyfutalosine. S-Adenosyl-L-methionine + 3-[(1-Carboxyvinyl)oxy]benzoate + H2O <=> 6-Amino-6-deoxyfutalosine + L-Methionine + HCO3- (R10667, EC 2.5.1.120). Catalysed by aminodeoxyfutalosine synthase: mqnE (FFJ24_007745).
Step 3: 6-Amino-6-deoxyfutalosine => Futalosine. 6-Amino-6-deoxyfutalosine + H2O <=> Futalosine + Ammonia (R10695, EC 3.5.4.40). Catalysed by aminodeoxyfutalosine deaminase: FFJ24_019490.
Step 4: Futalosine => Dehypoxanthine futalosine. Futalosine + H2O <=> Dehypoxanthine futalosine + Hypoxanthine (R08587, EC 3.2.2.26). Catalysed by futalosine hydrolase: mqnB (FFJ24_022600).
Step 5: Dehypoxanthine futalosine => Cyclic dehypoxanthine futalosine. Dehypoxanthine futalosine + S-Adenosyl-L-methionine <=> Cyclic dehypoxanthine futalosine + 5'-Deoxyadenosine + L-Methionine (R08588, EC 1.21.98.1). Catalysed by cyclic dehypoxanthinyl futalosine synthase: FFJ24_011705.
Step 6: Cyclic dehypoxanthine futalosine => 1,4-Dihydroxy-6-naphthoate. Cyclic dehypoxanthine futalosine <=> 1,4-Dihydroxy-6-naphthoate + Glycerone (R08589, EC 4.1.99.29). Catalysed by 5,8-dihydroxy-2-naphthoate synthase: FFJ24_022595.

[Further reactions]
* 1,4-Dihydroxy-2-naphthoyl-CoA => 1,4-Dihydroxy-2-naphthoate. 1,4-Dihydroxy-2-naphthoyl-CoA + H2O <=> 1,4-Dihydroxy-2-naphthoate + CoA (R07262, EC 3.1.2.28). Catalysed by 1,4-dihydroxy-2-naphthoyl-CoA hydrolase: FFJ24_022315.
* 4-Hydroxybenzoate + all-trans-Polyprenyl diphosphate => 4-Hydroxy-3-polyprenylbenzoate. all-trans-Polyprenyl diphosphate + 4-Hydroxybenzoate <=> 4-Hydroxy-3-polyprenylbenzoate + Diphosphate (R05000, EC 2.5.1.39). Catalysed by 4-hydroxybenzoate polyprenyltransferase: FFJ24_015495.
* 2-Methoxy-6-all-trans-polyprenyl-1,4-benzoquinol => 5-Methoxy-2-methyl-3-(all-trans-polyprenyl)benzene-1,4-diol. S-Adenosyl-L-methionine + 2-Methoxy-6-all-trans-polyprenyl-1,4-benzoquinol <=> S-Adenosyl-L-homocysteine + 5-Methoxy-2-methyl-3-(all-trans-polyprenyl)benzene-1,4-diol (R09737, EC 2.1.1.201). Catalysed by demethylmenaquinone methyltransferase / 2-methoxy-6-polyprenyl-1,4-benzoquinol methylase: ubiE (FFJ24_015485).
* Demethylmenaquinol => Menaquinol. Demethylmenaquinol + S-Adenosyl-L-methionine <=> Menaquinol + S-Adenosyl-L-homocysteine (R09736, EC 2.1.1.163). Catalysed by demethylmenaquinone methyltransferase / 2-methoxy-6-polyprenyl-1,4-benzoquinol methylase: ubiE.
* 4-Hydroxy-3-polyprenylbenzoate => 2-Polyprenylphenol. 2-Polyprenylphenol + CO2 <=> 4-Hydroxy-3-polyprenylbenzoate (R04985, EC 4.1.1.98). Catalysed by 4-hydroxy-3-polyprenylbenzoate decarboxylase: FFJ24_012310; flavin prenyltransferase: FFJ24_012440.
* Phylloquinone => Phylloquinol. Phylloquinone + NADH + H+ <=> Phylloquinol + NAD+ (R03816, EC 1.6.5.2). Catalysed by NAD(P)H dehydrogenase (quinone): FFJ24_024330; NAD(P)H dehydrogenase (quinone): FFJ24_004510.
* Menaquinone => Menaquinol. Menaquinone + H+ + NADH <=> Menaquinol + NAD+ (R02964, EC 1.6.5.2). Catalysed by NAD(P)H dehydrogenase (quinone): FFJ24_024330; NAD(P)H dehydrogenase (quinone): FFJ24_004510.
* 3-(4-Hydroxyphenyl)pyruvate => Homogentisate. 3-(4-Hydroxyphenyl)pyruvate + Oxygen <=> Homogentisate + CO2 (R02521, EC 1.13.11.27). Catalysed by 4-hydroxyphenylpyruvate dioxygenase: hppD (FFJ24_002685).
* 2-Polyprenyl-6-methoxy-1,4-benzoquinone + S-Adenosyl-L-methionine <=> 2-Polyprenyl-3-methyl-6-methoxy-1,4-benzoquinone + S-Adenosyl-L-homocysteine (R08774). Catalysed by demethylmenaquinone methyltransferase / 2-methoxy-6-polyprenyl-1,4-benzoquinol methylase: ubiE.

[Modules complete in this genome]
* Menaquinone biosynthesis, futalosine pathway (M00930)
